Organism: Bradyrhizobium icense. Proteins placed by automatic annotation (unreviewed entries).

Sub-pathway: D-ribose 5-phosphate from beta-D-ribopyranose
Step 2 of 2: ribokinase (EC 2.7.1.15). Genes: rbsK (LMTR13_29015, A0A1B1ULL6)
  D-ribose + ATP = D-ribose 5-phosphate + ADP + H(+) [RHEA:13697]

Pathway: D-ribose degradation (carbohydrate metabolism) in Bradyrhizobium icense.
